Organism: Panicum hallii
Source: MapMan bin assignment (PLAZA 5.0)

Genes assigned to this bin (1):
- Pahal.3G034200

MapMan bin: Photosynthesis > photophosphorylation > cytochrome b6/f complex > assembly > CCS cytochrome f/c6 maturation system (system II) > assembly factor (CcsA)
Identifier: 1.1.2.9.2.1
Parent bin: Photosynthesis > photophosphorylation > cytochrome b6/f complex > assembly > CCS cytochrome f/c6 maturation system (system II)
